Fanconi anemia pathway - Penaeus vannamei (Pacific white shrimp)
KEGG pathway pvm03460
Organism: Penaeus vannamei (Pacific white shrimp) (Eukaryotes > Animals > other Arthropods > Crustaceans)
The steps and any description are KEGG's general ones. This genome's genes are matched to them by orthology.
Class: Genetic Information Processing > Replication and repair

The Fanconi anemia pathway is required for the efficient repair of damaged DNA, especially interstrand cross-links (ICLs). DNA ICL is directly recognized by FANCM and associated proteins, that recruit the FA core complex. The FA core complex monoubiquitinates FANCD2 and FANCI. The monoubiquitinated FANCD2/FANCI becomes an active form and interacts with a series of DNA repair proteins and facilitates downstream repair pathways. Fanconi anemia is caused by mutations in one of at least 13 FA genes and is characterized by congenital growth abnormalities, bone marrow failure and cancer predisposition.

## Interactions and regulation (reference wiring, genes placed by orthology)
Key: -> activation, -| inhibition, => induced expression, =| repressed expression, --- binding, -+- dissociation, ..> indirect effect, -/- lost interaction, ... state change.
mei-41 phosphorylates 113820792 [FANCA] and FANCI
mei-41 phosphorylates 113802497 [BRCA1]
the complex of 113816604 [USP1] + 113800501 [WDR48] -| Fancl
The complex of Fancl + 113820792 [FANCA] + 113806765 [UBE2T] + 138865021 [APITD1]/113804843 [STRA13] + 113829359 [FAAP24] + 138865611 [HES1] ubiquitinates FANCI and Fancd2
Fancd2 -> 113823203 [FAN1]
113823203 [FAN1] -> the complex of Mlh1 + Pms2
the complex of Blm + 113823963 [RMI1] + 113823503 [RMI2] + Top3beta/113807124 [TOP3] --- RPA1/RPA2/113804775 [RPA3]
113819229 [BRIP1] -> the complex of Mlh1 + Pms2

## Genes
mei-41 (113801784): serine/threonine-protein kinase ATR [K06640; EC 2.7.11.1]
113829359: Fanconi anemia core complex-associated protein 24 [K10898]
138865021: centromere protein S-like isoform X1 [K11511]
113804843: centromere protein X [K15360]
138865611: transcription factor HES-2-like [K06054]
113820792: uncharacterized protein isoform X1 [K10888]
Fancl (113807675): E3 ubiquitin-protein ligase FANCL isoform X1 [K10606; EC 2.3.2.27]
113800501: WD repeat-containing protein 48 [K15361]
113816604: uncharacterized protein isoform X1 [K11832; EC 3.4.19.12]
113806765: ubiquitin-conjugating enzyme E2 T isoform X1 [K13960; EC 2.3.2.23]
FANCI (113810862): Fanconi anemia group I protein [K10895]
Fancd2 (113817520): Fanconi anemia group D2 protein isoform X1 [K10891]
113812613: DNA repair protein RAD51 homolog 3 [K10870]
spn-A (113814891): DNA repair protein RAD51 homolog A [K04482]
113802497: serine-rich adhesin for platelets isoform X1 [K10605; EC 2.3.2.27]
113819229: Fanconi anemia group J protein homolog isoform X1 [K15362; EC 5.6.2.3]
113823203: fanconi-associated nuclease 1 [K15363; EC 3.1.21.-, 3.1.4.1]
Mlh1 (138865020): DNA mismatch repair protein Mlh1 [K08734]
Pms2 (113799998): mismatch repair endonuclease PMS2 [K10858]
113812796: DNA polymerase eta isoform X1 [K03509; EC 2.7.7.7]
113815008: DNA polymerase iota [K03510; EC 2.7.7.7]
113812272: DNA polymerase kappa [K03511; EC 2.7.7.7]
113823963: recQ-mediated genome instability protein 1 isoform X1 [K10990]
113823503: recQ-mediated genome instability protein 2 [K15365]
113807124: DNA topoisomerase 3-alpha [K03165; EC 5.6.2.1]
Top3beta (113816028): DNA topoisomerase 3-beta-1 [K03165; EC 5.6.2.1]
Blm (113830626): recQ-like DNA helicase Blm isoform X4 [K10901; EC 5.6.2.4]
RPA1 (113827271): replication protein A 70 kDa DNA-binding subunit isoform X1 [K07466]
RPA2 (113823431): replication protein A 32 kDa subunit [K10739]
113804775: replication protein A 14 kDa subunit [K10740]
113809665: crossover junction endonuclease MUS81 isoform X1 [K08991; EC 3.1.22.-]
mms4 (113816501): crossover junction endonuclease EME1 [K10882; EC 3.1.22.-]
mei-9 (113820725): DNA repair endonuclease XPF [K10848; EC 3.1.-.-]
Ercc1 (113804184): DNA excision repair protein ERCC-1 isoform X1 [K10849]
slx1 (113804252): structure-specific endonuclease subunit slx1 isoform X2 [K15078; EC 3.6.1.-]
113809610: microtubule-associated protein futsch isoform X1 [K10484]
